D-alanine biosynthesis in Sinomicrobium pectinilyticum

Class: Amino-acid biosynthesis. Proteins placed by automatic annotation (unreviewed entries).

Sub-pathway: D-alanine from L-alanine
Step 1 of 1: alanine racemase (EC 5.1.1.1). Genes: alr (ED312_06065, A0A3N0ESI2), alr (ED312_01835, A0A3N0F1R6)
  L-alanine = D-alanine [RHEA:20249]
